Organism: Lactuca sativa

Inferred computationally, by protein orthology, from the curated rice pathway; names of forms and residue numbers follow that pathway's proteins.

Steps in order:

1. S-methyl-L-methionine+L-homocysteine->L-methionine
Reaction: LHCYS + SMM => L-Met
Compartment: cytosol
Catalyst: homocysteine S-methyltransferase, S-adenosylmethionine-homocysteine S-methyltransferase activity (EC 2.1.1.10)
Where:
  LHCYS = L-homocysteine
  SMM = S-methyl-L-methionine zwitterion
  L-Met = L-methionine zwitterion
  homocysteine S-methyltransferase = any of gene-LSAT_4X17621, Homologues of homocysteine S-methyltransferase protein (LOC_OS12G41390.1)
  Homologues of homocysteine S-methyltransferase protein (LOC_OS12G41390.1) = any of gene-LSAT_9X6080, gene-LSAT_5X186100
Follows, from another pathway: cystathionine beta-lyase
Followed by: step 2

2. Methionine S-methyltransferase
Reaction: L-Met + AdoMet => AdoHcy + SMM
Compartment: cytosol
Catalyst: Homologues of methionine S-methyltransferase (LOC_OS05G01470.1), methionine S-methyltransferase activity (EC 2.1.1.12)
Where:
  AdoMet = S-adenosyl-L-methionine zwitterion
  AdoHcy = S-adenosyl-L-homocysteine zwitterion
  Homologues of methionine S-methyltransferase (LOC_OS05G01470.1) = any of gene-LSAT_9X125160, gene-LSAT_9X83520
Followed by: step 1

Members (5): gene-LSAT_4X17621, gene-LSAT_5X186100, gene-LSAT_9X125160, gene-LSAT_9X6080, gene-LSAT_9X83520

These steps make up the pathway: S-methylmethionine cycle
Plant Reactome R-LSA-1119349; GO: S-methylmethionine cycle (GO:0033528)

Parent pathway: Amino acid metabolism